Organism: Cuculus canorus. Proteins placed by automatic annotation (unreviewed entries).

Member: dihydropyrimidine dehydrogenase (NADP(+)) (EC 1.3.1.2). Genes: N303_13313 (A0A091GAB5)
  5,6-dihydrouracil + NADP(+) = uracil + NADPH + H(+) [RHEA:18093]
  5,6-dihydrothymine + NADP(+) = thymine + NADPH + H(+) [RHEA:58284]

Pathway: beta-alanine biosynthesis (amino-acid biosynthesis) in Cuculus canorus.
